L-tryptophan biosynthesis in Clostridium muellerianum

Class: Amino-acid biosynthesis. Proteins placed by automatic annotation (unreviewed entries).

Sub-pathway: L-tryptophan from chorismate
Step 1 of 5: anthranilate synthase (EC 4.1.3.27). Genes: trpE (HBE96_13410, A0A7Y0EHV1)
  chorismate + L-glutamine = anthranilate + pyruvate + L-glutamate + H(+) [RHEA:21732]
Step 2 of 5: anthranilate phosphoribosyltransferase (EC 2.4.2.18). Genes: trpD (HBE96_13400, A0A7Y0EHM5)
  N-(5-phospho-beta-D-ribosyl)anthranilate + diphosphate = 5-phospho-alpha-D-ribose 1-diphosphate + anthranilate [RHEA:11768]
Step 3 of 5: phosphoribosylanthranilate isomerase (EC 5.3.1.24). Genes: trpF (HBE96_13390, A0A7Y0HQC7)
  N-(5-phospho-beta-D-ribosyl)anthranilate = 1-(2-carboxyphenylamino)-1-deoxy-D-ribulose 5-phosphate [RHEA:21540]
Step 4 of 5: indole-3-glycerol-phosphate synthase (EC 4.1.1.48). Genes: trpC (HBE96_13395, A0A7Y0EHM4)
  1-(2-carboxyphenylamino)-1-deoxy-D-ribulose 5-phosphate + H(+) = (1S,2R)-1-C-(indol-3-yl)glycerol 3-phosphate + CO2 + H2O [RHEA:23476]
Step 5 of 5: tryptophan synthase (EC 4.2.1.20). Genes: trpB (HBE96_13385, A0A7Y0HPE9), trpA (HBE96_13380, A0A7Y0HQ15)
  (1S,2R)-1-C-(indol-3-yl)glycerol 3-phosphate + L-serine = D-glyceraldehyde 3-phosphate + L-tryptophan + H2O [RHEA:10532]
